# Biosynthesis of siderophore group nonribosomal peptides - Lonsdalea populi
KEGG pathway lpop01053
Organism: Lonsdalea populi (Prokaryotes > Bacteria > Enterobacteria > Lonsdalea)
Genes are placed on KEGG's reference pathway by orthology. The organism may not use every step.
Class: Metabolism > Metabolism of terpenoids and polyketides

Reactions:
  Chorismate <=> Isochorismate (R01717, EC 5.4.4.2). Catalysed by isochorismate synthase: I6N93_11285, I6N93_13400.
  Isochorismate => (2S,3S)-2,3-Dihydro-2,3-dihydroxybenzoate. Isochorismate + H2O <=> (2S,3S)-2,3-Dihydro-2,3-dihydroxybenzoate + Pyruvate (R03037, EC 3.3.2.1). Catalysed by bifunctional isochorismate lyase / aryl carrier protein: I6N93_11295.
  (2S,3S)-2,3-Dihydro-2,3-dihydroxybenzoate => 2,3-Dihydroxybenzoate. (2S,3S)-2,3-Dihydro-2,3-dihydroxybenzoate + NAD+ <=> 2,3-Dihydroxybenzoate + NADH + H+ (R01505, EC 1.3.1.28). Catalysed by 2,3-dihydro-2,3-dihydroxybenzoate dehydrogenase: dhbA (I6N93_11300).
  2,3-Dihydroxybenzoate => Enterochelin. 6 ATP + 3 2,3-Dihydroxybenzoate + 3 L-Serine <=> Enterochelin + 6 AMP + 6 Diphosphate (R07644, EC 6.3.2.14). Catalysed by bifunctional isochorismate lyase / aryl carrier protein: I6N93_11295; enterobactin synthetase component D / holo-[acyl-carrier protein] synthase: I6N93_14780; 2,3-dihydroxybenzoate---[aryl-carrier protein] ligase: I6N93_11290; L-serine---[L-seryl-carrier protein] ligase: I6N93_07020.

Other genes on the map:
  /: holo-[acyl-carrier protein] synthase [EC:6.3.2.14 2.7.8.7]
